Riemerella anatipestifer TLb2

Carbohydrate-active enzymes of this genome, by CAZy family (locus or protein name [GenBank protein]).
Taxonomy ID: 34085
Lineage: cellular organisms; Bacteria; Pseudomonadati; FCB group; Bacteroidota/Chlorobiota group; Bacteroidota; Flavobacteriia; Flavobacteriales; Weeksellaceae; Riemerella
Glycoside Hydrolases (GH) in 5 proteins; GlycosylTransferases (GT) in 37 proteins; Carbohydrate Esterases (CE) in 2 proteins; Carbohydrate-Binding Modules (CBM) in 2 proteins

GH3 (1): ABU610_07375 [XCH62718.1]
GH25 (1): ABU610_04035 [XCH62513.1]
GH73+CBM50+CBM50 (1): ABU610_08750 [XCH61468.1]
GH97 (1): ABU610_00115 [XCH61775.1]
GH171 (1): ABU610_08075 [XCH61336.1]
GT2 (14): ABU610_04800 [XCH62656.1]; ABU610_07305 [XCH61199.1]; ABU610_05960 [XCH60940.1]; ABU610_03760 [XCH62458.1]; ABU610_00970 [XCH61935.1]; ABU610_04325 [XCH62564.1]; ABU610_06190 [XCH60984.1]; ABU610_01645 [XCH62065.1]; ABU610_03430 [XCH62393.1]; ABU610_01440 [XCH62026.1]; ABU610_07280 [XCH61194.1]; ABU610_00930 [XCH61927.1]; ABU610_07315 [XCH61201.1]; ABU610_00685 [XCH61880.1]
GT4 (10): ABU610_03740 [XCH62454.1]; ABU610_04310 [XCH62561.1]; ABU610_00470 [XCH61839.1]; ABU610_05930 (fragment) [XCH60934.1]; ABU610_03730 [XCH62452.1]; ABU610_03745 [XCH62455.1]; ABU610_04330 [XCH62565.1]; ABU610_05010 [XCH62697.1]; ABU610_00695 [XCH61882.1]; ABU610_07380 (BshA) [XCH61213.1]
GT5 (1): ABU610_08355 (fragment) [XCH61391.1]
GT19 (1): ABU610_03650 (LpxB) [XCH62436.1]
GT28 (1): ABU610_05250 (MurG) [XCH60809.1]
GT30 (1): ABU610_06880 [XCH61116.1]
GT32 (1): ABU610_07295 [XCH61197.1]
GT51 (2): ABU610_06010 [XCH60949.1]; ABU610_00160 (MtgA) [XCH61782.1]
GT119 (2): ABU610_06855 (RodA) [XCH61111.1]; ABU610_05255 [XCH60810.1]
GT122 (3): ABU610_06160 [XCH60978.1]; ABU610_03750 [XCH62456.1]; ABU610_03725 [XCH62451.1]
GTnc (1): ABU610_08980 [XCH61513.1]
CE11 (1): ABU610_03075 [XCH62324.1]
CE14 (1): ABU610_04755 (Bshb1) [XCH62647.1]
CBM50+CBM50+CBM50 (1): ABU610_06625 [XCH61065.1]